Methylerythritol phosphate pathway

Organism: Oryza meridionalis
Source: Plant Reactome R-OME-1119464; GO: isopentenyl diphosphate biosynthetic process, methylerythritol phosphate pathway (GO:0019288)

Inferred computationally, by protein orthology, from the curated rice pathway; names of forms and residue numbers follow that pathway's proteins.

Part of: Cofactor biosyntheses

Steps, following the curated links (steps without a link are placed after those that make their inputs):

(1) 2-C-methyl-D-erythritol 4-phosphate cytidylyltransferase
Inputs: 2-C-methyl-D-erythritol-4-phosphate + CTP
Outputs: 4-(cytidine 5'-diphospho)-2-C-methyl-D-erythritol + PPi
Takes place in: plastid stroma
Catalyst: OMERI01G36730, 2-C-methyl-D-erythritol 4-phosphate cytidylyltransferase activity (EC 2.7.7.60)
Where:
  2-C-methyl-D-erythritol-4-phosphate = 2-C-methyl-D-erythritol 4-(dihydrogen phosphate)
  4-(cytidine 5'-diphospho)-2-C-methyl-D-erythritol = 4-CDP-2-C-methyl-D-erythritol
Next: step 2

(2) 4-(cytidine 5'-diphospho)-2-C-methyl-D-erythritol kinase
Inputs: 4-(cytidine 5'-diphospho)-2-C-methyl-D-erythritol + ATP
Outputs: 2-phospho-4-(cytidine 5'-diphospho)-2-C-methyl-D-erythritol + ADP
Takes place in: plastid stroma
Catalyst: Homologues of GHMP kinases ATP-binding protein (LOC_OS01G58790.1), 4-(cytidine 5'-diphospho)-2-C-methyl-D-erythritol kinase activity (EC 2.7.1.148)
Where:
  2-phospho-4-(cytidine 5'-diphospho)-2-C-methyl-D-erythritol = 4-CDP-2-C-methyl-D-erythritol 2-phosphate
  Homologues of GHMP kinases ATP-binding protein (LOC_OS01G58790.1) = any of OMERI06G21620, OMERI01G30980
Next: step 3

(3) 2-C-methyl-D-erythritol 2,4-cyclodiphosphate synthase
Inputs: 2-phospho-4-(cytidine 5'-diphospho)-2-C-methyl-D-erythritol
Outputs: 2-C-methyl-D-erythritol-2,4-cyclodiphosphate + cytidine 5'-monophosphate
Takes place in: plastid stroma
Catalyst: 2-C-methyl-D-erythritol 2,4-cyclodiphosphate synthase., 2-C-methyl-D-erythritol 2,4-cyclodiphosphate synthase activity (EC 4.6.1.12)
Where:
  2-C-methyl-D-erythritol-2,4-cyclodiphosphate = 2-C-methyl-D-erythritol 2,4-cyclic diphosphate
  2-C-methyl-D-erythritol 2,4-cyclodiphosphate synthase. = any of OMERI02G27100, OMERI07G17460
Next: step 4

(4) 1-hydroxy-2-methyl-2-(E)-butenyl 4-diphosphate+H2O+a protein disulfide->2-C-methyl-D-erythritol-2,4-cyclodiphosphate+a protein dithiol
Inputs: 2-C-methyl-D-erythritol-2,4-cyclodiphosphate + a protein dithiol
Outputs: 1-hydroxy-2-methyl-2-(E)-butenyl 4-diphosphate + a protein disulfide + H2O
Takes place in: plastid stroma
Catalyst: OMERI02G22750, oxidoreductase activity, acting on CH or CH2 groups, disulfide as acceptor (EC 1.17.4)
Where:
  a protein dithiol = protein dithiol
  1-hydroxy-2-methyl-2-(E)-butenyl 4-diphosphate = (2E)-4-hydroxy-3-methylbut-2-en-1-yl diphosphate
  a protein disulfide = protein disulfide

(5) 1-hydroxy-2-methyl-2-(E)-butenyl 4-diphosphate+NAD(P)H+H+->delta3-isopentenyl-PP+NAD(P)++H2O
Inputs: 1-hydroxy-2-methyl-2-(E)-butenyl 4-diphosphate + NAD(P)H + H+
Outputs: IPPP + H2O + NAD(P)+
Takes place in: plastid stroma
Catalyst: OMERI03G29680, 4-hydroxy-3-methylbut-2-enyl diphosphate reductase activity (EC 1.17.7.4)
Where:
  NAD(P)H = any of NADH, NADPH
  IPPP = isopentenyl diphosphate(3-)
  NAD(P)+ = any of NAD+, NADP+
Next: step 6
Leads on, in another pathway, to: isopentenyl-diphosphate delta-isomerase (in Mevalonate pathway)

(6) Isopentenyl-diphosphate delta-isomerase
Inputs: IPPP
Outputs: DMAPP
Takes place in: plastid stroma
Where:
  DMAPP = prenyl diphosphate
Follows, from another pathway: diphosphomevalonate decarboxylase (in Mevalonate pathway)

(7) 1-hydroxy-2-methyl-2-(E)-butenyl 4-diphosphate+NAD(P)H+H+->dimethylallyl-PP+NAD(P)++H2O
Inputs: 1-hydroxy-2-methyl-2-(E)-butenyl 4-diphosphate + NAD(P)H + H+
Outputs: DMAPP + NAD(P)+ + H2O
Takes place in: plastid stroma
Catalyst: OMERI03G29680, 4-hydroxy-3-methylbut-2-enyl diphosphate reductase activity (EC 1.17.7.4)

(8) 1-deoxy-D-xylulose-5-phosphate synthase
Inputs: GA3P + PYR
Outputs: 1-deoxy-D-xylulose 5-phosphate + CO2
Takes place in: plastid stroma
Catalyst: 1-deoxy-D-xylulose-5-phosphate synthase, 1-deoxy-D-xylulose-5-phosphate synthase activity (EC 2.2.1.7)
Where:
  GA3P = D-glyceraldehyde 3-phosphate(2-)
  PYR = pyruvate
  1-deoxy-D-xylulose-5-phosphate synthase = any of OMERI06G03100, OMERI07G03880

Participating genes (9): OMERI01G30980, OMERI01G36730, OMERI02G22750, OMERI02G27100, OMERI03G29680, OMERI06G03100, OMERI06G21620, OMERI07G03880, OMERI07G17460